Organism: Breznakiella homolactica RmG30, genome GCF_016616095.2 (Spirochaetota); 3 of 15 orthologous groups of one pathway present.

- NuoI, Formate hydrogenlyase subunit 6/NADH:ubiquinone oxidoreductase 23 kD subunit (chain I) (COG1143; EC 7.1.1.2): JFL75_RS13300 (WP_215627159.1, 295 aa), JFL75_RS15080 (WP_215627507.1, 76 aa), JFL75_RS15465 (WP_215627578.1, 392 aa)
  a ubiquinone + NADH + 5 H(+)(in) = a ubiquinol + NAD(+) + 4 H(+)(out)
- NuoF, NADH:ubiquinone oxidoreductase, NADH-binding 51 kD subunit (chain F) (COG1894; EC 7.1.1.2): JFL75_RS19510 (WP_215628346.1, 595 aa)
  a ubiquinone + NADH + 5 H(+)(in) = a ubiquinol + NAD(+) + 4 H(+)(out)
- NuoE, NADH:ubiquinone oxidoreductase 24 kD subunit (chain E) (COG1905; EC 7.1.1.2): JFL75_RS12360 (WP_215626991.1, 87 aa), JFL75_RS12375 (WP_215626994.1, 88 aa), JFL75_RS19495 (WP_215628343.1, 170 aa)
  a ubiquinone + NADH + 5 H(+)(in) = a ubiquinol + NAD(+) + 4 H(+)(out)
Not found in this genome: NuoB (COG0377), NuoD (COG0649), NuoK (COG0713), NuoA (COG0838), NuoJ (COG0839), NuoC (COG0852), NuoH (COG1005), NuoN (COG1007), NuoM (COG1008), NuoL (COG1009), NuoG (COG1034), NDUFA12 (COG3761)

Pathway or system: NADH dehydrogenase.
